7,8-dihydroneopterin triphosphate biosynthesis in Fusarium ambrosium

Class: Cofactor biosynthesis. Proteins placed by automatic annotation (unreviewed entries).

Sub-pathway: 7,8-dihydroneopterin triphosphate from GTP
Step 1 of 1: GTP cyclohydrolase I (EC 3.5.4.16). Genes: CDV31_014375 (A0A428SX45)
  GTP + H2O = 7,8-dihydroneopterin 3'-triphosphate + formate + H(+) [RHEA:17473]
